Folate biosynthesis in TM7 phylum oral taxon 349 PM007

Genome GCA_018127705.1 (Other_Bacteria); 2 of 9 orthologous groups present.

- FolC, Folylpolyglutamate synthase/Dihydrofolate synthase (COG0285; EC 6.3.2.12;EC 6.3.2.17): J5A52_03185 (QUB37132.1, 464 aa)
  7,8-dihydropteroate + L-glutamate + ATP = 7,8-dihydrofolate + ADP + phosphate + H(+); (6S)-5,6,7,8-tetrahydrofolyl-(gamma-L-Glu)(n) + L-glutamate + ATP = (6S)-5,6,7,8-tetrahydrofolyl-(gamma-L-Glu)(n+1) + ADP + phosphate + H(+)
- FolA, Dihydrofolate reductase (COG0262; EC 1.5.1.3): J5A52_02630 (QUB37951.1, 160 aa)
  (6S)-5,6,7,8-tetrahydrofolate + NADP(+) = 7,8-dihydrofolate + NADPH + H(+)
Not found in this genome: FolE (COG0302), FolE2 (COG1469), NIF3 (COG0327), PhoA (COG1785), FolB (COG1539), FolK (COG0801), FolP (COG0294)
